Organism: Desulfobulbus oligotrophicus. Proteins placed by automatic annotation (unreviewed entries).

Sub-pathway: D-glyceraldehyde 3-phosphate and glycerone phosphate from D-glucose
Step 2 of 4: glucose-6-phosphate isomerase (EC 5.3.1.9). Genes: pgi (HP555_06385, A0A7T5VCT4)
  alpha-D-glucose 6-phosphate = beta-D-fructose 6-phosphate [RHEA:11816]
Step 3 of 4: 6-phosphofructokinase (EC 2.7.1.11). Genes: pfkA (HP555_00665, A0A7T6AP95)
  beta-D-fructose 6-phosphate + ATP = beta-D-fructose 1,6-bisphosphate + ADP + H(+) [RHEA:16109]

Sub-pathway: D-glyceraldehyde 3-phosphate from glycerone phosphate
Step 1 of 1: triose-phosphate isomerase (EC 5.3.1.1). Genes: tpiA (HP555_01400, A0A7T5VB41), HP555_02030 (A0A7T6APN6)
  D-glyceraldehyde 3-phosphate = dihydroxyacetone phosphate [RHEA:18585]

Sub-pathway: pyruvate from D-glyceraldehyde 3-phosphate
Step 2 of 5: phosphoglycerate kinase (EC 2.7.2.3). Genes: pgk (HP555_01395, A0A7T6APJ1)
  (2R)-3-phosphoglycerate + ATP = (2R)-3-phospho-glyceroyl phosphate + ADP [RHEA:14801]
Step 3 of 5: phosphoglycerate mutase (2,3-diphosphoglycerate-dependent) (EC 5.4.2.11); phosphoglycerate mutase (2,3-diphosphoglycerate-independent) (EC 5.4.2.12). Genes: gpmI (HP555_08020, A0A7T6AQH9)
  (2R)-2-phosphoglycerate = (2R)-3-phosphoglycerate [RHEA:15901]
Step 4 of 5: phosphopyruvate hydratase (EC 4.2.1.11). Genes: eno (HP555_11915, A0A7T5VEP8)
  (2R)-2-phosphoglycerate = phosphoenolpyruvate + H2O [RHEA:10164]
Step 5 of 5: pyruvate kinase (EC 2.7.1.40). Genes: pyk (HP555_00955, A0A7T6APG5)
  pyruvate + ATP = phosphoenolpyruvate + ADP + H(+) [RHEA:18157]

Pathway: glycolysis (carbohydrate degradation) in Desulfobulbus oligotrophicus.
